Organism: Amborella trichopoda
Source: MapMan bin assignment (PLAZA 5.0)

Genes assigned to this bin (1):
- ATR0661G219

MapMan bin: Cell wall organisation > lignin > monolignol biosynthesis > ferulate 5-hydroxylase (F5H)
Identifier: 21.6.1.6
Parent bin: Cell wall organisation > lignin > monolignol biosynthesis
